# Lipid metabolism > fatty acid biosynthesis > mitochondrial fatty acid synthase (mtFAS) system > hydroxyacyl-ACP dehydratase (mtHD)

Organism: Micromonas commoda
Source: MapMan bin assignment (PLAZA 5.0)

Genes assigned to this bin (1):
- MCO16G180

Identifier: 5.1.5.6
Parent bin: Lipid metabolism > fatty acid biosynthesis > mitochondrial fatty acid synthase (mtFAS) system
